Lipopolysaccharide biosynthesis in Ostreibacterium oceani

Class: Bacterial outer membrane biogenesis. Proteins placed by automatic annotation (unreviewed entries).

Member: 3-deoxy-8-phosphooctulonate synthase (EC 2.5.1.55). Genes: kdsA (GCU85_01350, A0A6N7EVC2)
  D-arabinose 5-phosphate + phosphoenolpyruvate + H2O = 3-deoxy-alpha-D-manno-2-octulosonate-8-phosphate + phosphate [RHEA:14053]
